Organism: Solanum tuberosum
Source: MapMan bin assignment (PLAZA 5.0)

Genes assigned to this bin (1):
- LOC102597432 (endoribonuclease Dicer homolog 1)

MapMan bin: RNA processing > mRNA silencing > miRNA pathway > DCL1-HYL1 miRNA biogenesis complex > endoribonuclease component DCL1
Identifier: 16.9.2.1.1
Parent bin: RNA processing > mRNA silencing > miRNA pathway > DCL1-HYL1 miRNA biogenesis complex
